A KEGG organism pathway
Organism: Achromobacter spanius (Prokaryotes > Bacteria > Betaproteobacteria > Achromobacter)
Genes are placed on KEGG's reference pathway by orthology. The organism may not use every step.

## Reactions
1D-myo-Inositol 3-phosphate => myo-Inositol. 1D-myo-Inositol 3-phosphate + H2O <=> myo-Inositol + Orthophosphate (R01187, EC 3.1.3.25). Catalysed by myo-inositol-1(or 4)-monophosphatase: CVS48_02345, CVS48_24085.
1-Phosphatidyl-D-myo-inositol => Inositol 1-phosphate. 1-Phosphatidyl-D-myo-inositol + H2O <=> Inositol 1-phosphate + 1,2-Diacyl-sn-glycerol (R03332, EC 3.1.4.3). Catalysed by phospholipase C: CVS48_10985, CVS48_16230, CVS48_26195.
Inositol 1-phosphate => myo-Inositol. Inositol 1-phosphate + H2O <=> myo-Inositol + Orthophosphate (R01185, EC 3.1.3.25). Catalysed by myo-inositol-1(or 4)-monophosphatase: CVS48_02345, CVS48_24085.
myo-Inositol <=> 2,4,6/3,5-Pentahydroxycyclohexanone. myo-Inositol + NAD+ <=> 2,4,6/3,5-Pentahydroxycyclohexanone + NADH + H+ (R01183, EC 1.1.1.18). Catalysed by myo-inositol 2-dehydrogenase / D-chiro-inositol 1-dehydrogenase: iolG (CVS48_05245), CVS48_05250.
2,4,6/3,5-Pentahydroxycyclohexanone <=> 3D-3,5/4-Trihydroxycyclohexane-1,2-dione. 2,4,6/3,5-Pentahydroxycyclohexanone <=> 3D-3,5/4-Trihydroxycyclohexane-1,2-dione + H2O (R02782, EC 4.2.1.44). Catalysed by inosose dehydratase: iolE (CVS48_05210).
3D-3,5/4-Trihydroxycyclohexane-1,2-dione => 5-Deoxy-D-glucuronate. 3D-3,5/4-Trihydroxycyclohexane-1,2-dione + H2O <=> 5-Deoxy-D-glucuronate (R08603, EC 3.7.1.22). Catalysed by 3D-(3,5/4)-trihydroxycyclohexane-1,2-dione acylhydrolase (decyclizing): iolD (CVS48_05215).
5-Deoxy-D-glucuronate <=> 2-Deoxy-5-keto-D-gluconic acid (R08503, EC 5.3.1.30). Catalysed by 5-deoxy-glucuronate isomerase: iolB (CVS48_05205).
2-Deoxy-5-keto-D-gluconic acid => 2-Deoxy-5-keto-D-gluconic acid 6-phosphate. 2-Deoxy-5-keto-D-gluconic acid + ATP <=> 2-Deoxy-5-keto-D-gluconic acid 6-phosphate + ADP (R05661, EC 2.7.1.92). Catalysed by 5-dehydro-2-deoxygluconokinase: iolC (CVS48_05220).
3-Oxopropanoate => Acetyl-CoA. 3-Oxopropanoate + CoA + NAD+ <=> Acetyl-CoA + CO2 + NADH + H+ (R00705, EC 1.2.1.18, 1.2.1.27). Catalysed by malonate-semialdehyde dehydrogenase (acetylating) / methylmalonate-semialdehyde dehydrogenase: mmsA (CVS48_10635), mmsA (CVS48_28185).
3-Oxopropanoate => Acetyl-CoA. 3-Oxopropanoate + CoA + NADP+ <=> Acetyl-CoA + CO2 + NADPH + H+ (R00706, EC 1.2.1.18). Catalysed by malonate-semialdehyde dehydrogenase (acetylating) / methylmalonate-semialdehyde dehydrogenase: mmsA.
Glycerone phosphate => D-Glyceraldehyde 3-phosphate. D-Glyceraldehyde 3-phosphate <=> Glycerone phosphate (R01015, EC 5.3.1.1). Catalysed by triosephosphate isomerase (TIM): CVS48_29030.
myo-Inositol 4-phosphate => myo-Inositol. myo-Inositol 4-phosphate + H2O <=> myo-Inositol + Orthophosphate (R01186, EC 3.1.3.25). Catalysed by myo-inositol-1(or 4)-monophosphatase: CVS48_02345, CVS48_24085.
1D-chiro-Inositol <=> 1-Keto-D-chiro-inositol. 1D-chiro-Inositol + NAD+ <=> 1-Keto-D-chiro-inositol + NADH + H+ (R09951, EC 1.1.1.369). Catalysed by myo-inositol 2-dehydrogenase / D-chiro-inositol 1-dehydrogenase: iolG, CVS48_05250.

Name of this pathway: Inositol phosphate metabolism - Achromobacter spanius
KEGG pathway asw00562
Class: Metabolism > Carbohydrate metabolism
